Organism: Corticibacter populi. Proteins placed by automatic annotation (unreviewed entries).

Sub-pathway: CoA from (R)-pantothenate
Step 1 of 5: pantothenate kinase (EC 2.7.1.33). Genes: coaX (D8I35_16495, A0A3M6QLT6)
  (R)-pantothenate + ATP = (R)-4'-phosphopantothenate + ADP + H(+) [RHEA:16373]
Step 3 of 5: phosphopantothenoylcysteine decarboxylase (EC 4.1.1.36); phosphopantothenate--cysteine ligase (CTP) (EC 6.3.2.5). Genes: coaBC (D8I35_00330, A0A3M6QXC7)
  N-[(R)-4-phosphopantothenoyl]-L-cysteine + H(+) = (R)-4'-phosphopantetheine + CO2 [RHEA:16793]
  (R)-4'-phosphopantothenate + L-cysteine + CTP = N-[(R)-4-phosphopantothenoyl]-L-cysteine + CMP + diphosphate + H(+) [RHEA:19397]
Step 4 of 5: pantetheine-phosphate adenylyltransferase (EC 2.7.7.3). Genes: coaD (D8I35_06650, A0A3M6R0M4)
  (R)-4'-phosphopantetheine + ATP + H(+) = 3'-dephospho-CoA + diphosphate [RHEA:19801]
Step 5 of 5: dephospho-CoA kinase (EC 2.7.1.24). Genes: coaE (D8I35_10420, A0A3M6QRL9)
  3'-dephospho-CoA + ATP = ADP + CoA + H(+) [RHEA:18245]

Pathway: coenzyme A biosynthesis (cofactor biosynthesis) in Corticibacter populi.
